Arginine biosynthesis in Halotia branconii CENA392

Genome GCF_029953635.1 (Cyanobacteriota); 11 of 12 orthologous groups present.

- ArgA, N-acetylglutamate synthase (COG1246; EC 2.3.1.1): QI031_RS10155 (WP_281485055.1, 160 aa), QI031_RS15130 (WP_281480507.1, 153 aa), QI031_RS15965 (WP_281480647.1, 153 aa), QI031_RS23635 (WP_281482043.1, 162 aa), QI031_RS27115 (WP_281482674.1, 162 aa)
  L-glutamate + acetyl-CoA = N-acetyl-L-glutamate + CoA + H(+)
- ArgJ, Glutamate N-acetyltransferase (ornithine transacetylase) (COG1364; EC 2.3.1.1;EC 2.3.1.35): QI031_RS04520 (WP_281484021.1, 437 aa)
  L-glutamate + acetyl-CoA = N-acetyl-L-glutamate + CoA + H(+); N(2)-acetyl-L-ornithine + L-glutamate = N-acetyl-L-glutamate + L-ornithine
- ArgB, N-acetylglutamate kinase (COG0548; EC 2.7.2.8): QI031_RS01595 (WP_281483489.1, 300 aa)
  N-acetyl-L-glutamate + ATP = N-acetyl-L-glutamyl 5-phosphate + ADP
- ArgC, N-acetyl-gamma-glutamylphosphate reductase (COG0002; EC 1.2.1.38): QI031_RS09815 (WP_281484990.1, 322 aa), QI031_RS24115 (WP_281482132.1, 352 aa)
  N-acetyl-L-glutamate 5-semialdehyde + phosphate + NADP(+) = N-acetyl-L-glutamyl 5-phosphate + NADPH + H(+)
- ArgD, Acetylornithine aminotransferase (COG0160; EC 2.6.1.11): QI031_RS16105 (WP_281480675.1, 445 aa), QI031_RS26900 (WP_281482634.1, 491 aa)
  N(2)-acetyl-L-ornithine + 2-oxoglutarate = N-acetyl-L-glutamate 5-semialdehyde + L-glutamate
- ArgD, Acetylornithine aminotransferase (COG4992; EC 2.6.1.11;EC 2.6.1.17): QI031_RS05320 (WP_281484167.1, 427 aa)
  N(2)-acetyl-L-ornithine + 2-oxoglutarate = N-acetyl-L-glutamate 5-semialdehyde + L-glutamate; N-succinyl-(2S,6S)-2,6-diaminopimelate + 2-oxoglutarate = (S)-2-succinylamino-6-oxoheptanedioate + L-glutamate
- CarA, Carbamoylphosphate synthase small subunit (COG0505; EC 6.3.5.5): QI031_RS00985 (WP_281483379.1, 388 aa)
  hydrogencarbonate + L-glutamine + 2 ATP + H2O = carbamoyl phosphate + L-glutamate + 2 ADP + phosphate + 2 H(+)
- CarB, Carbamoylphosphate synthase large subunit (COG0458; EC 6.3.5.5): QI031_RS21965 (WP_281481748.1, 462 aa), QI031_RS25555 (WP_281482388.1, 1087 aa)
  hydrogencarbonate + L-glutamine + 2 ATP + H2O = carbamoyl phosphate + L-glutamate + 2 ADP + phosphate + 2 H(+)
- ArgF, Ornithine carbamoyltransferase (COG0078; EC 2.1.3.3): QI031_RS16780 (WP_281480806.1, 306 aa)
  carbamoyl phosphate + L-ornithine = L-citrulline + phosphate + H(+)
- ArgG, Argininosuccinate synthase (COG0137; EC 6.3.4.5): QI031_RS27005 (WP_281482653.1, 400 aa)
  L-citrulline + L-aspartate + ATP = 2-(N(omega)-L-arginino)succinate + AMP + diphosphate + H(+)
- ArgH, Argininosuccinate lyase (COG0165; EC 4.3.2.1): QI031_RS18810 (WP_281481182.1, 463 aa)
  2-(N(omega)-L-arginino)succinate = fumarate + L-arginine
Not found in this genome: ArgE (COG0624)
